# Lipoic acid metabolism - Cephus cinctus (wheat stem sawfly)
KEGG pathway ccin00785
Organism: Cephus cinctus (wheat stem sawfly) (Eukaryotes > Animals > Insects > Hymenoptera)
Genes are placed on KEGG's reference pathway by orthology. The organism may not use every step.
Class: Metabolism > Metabolism of cofactors and vitamins

## Pyruvate oxidation, pyruvate => acetyl-CoA (module M00307, complete in this genome)
1) Pyruvate + Thiamin diphosphate => 2-(alpha-Hydroxyethyl)thiamine diphosphate. Pyruvate + Thiamin diphosphate <=> 2-(alpha-Hydroxyethyl)thiamine diphosphate + CO2 (R00014, EC 1.2.4.1). Catalysed by pyruvate dehydrogenase E1 component subunit alpha: 107265154; pyruvate dehydrogenase E1 component subunit beta: Pdhb (107271181).
2) 2-(alpha-Hydroxyethyl)thiamine diphosphate + Enzyme N6-(lipoyl)lysine <=> [Dihydrolipoyllysine-residue acetyltransferase] S-acetyldihydrolipoyllysine + Thiamin diphosphate (R03270, EC 1.2.4.1). Catalysed by pyruvate dehydrogenase E1 component subunit alpha: 107265154; pyruvate dehydrogenase E1 component subunit beta: Pdhb.
3) [Dihydrolipoyllysine-residue acetyltransferase] S-acetyldihydrolipoyllysine => Acetyl-CoA + Enzyme N6-(dihydrolipoyl)lysine. Acetyl-CoA + Enzyme N6-(dihydrolipoyl)lysine <=> CoA + [Dihydrolipoyllysine-residue acetyltransferase] S-acetyldihydrolipoyllysine (R02569, EC 2.3.1.12). Catalysed by pyruvate dehydrogenase E2 component (dihydrolipoyllysine-residue acetyltransferase): muc (107269294), 107270250.
Alternative to steps 1-3: Pyruvate => Acetyl-CoA. Pyruvate + CoA + NAD+ <=> Acetyl-CoA + CO2 + NADH + H+ (R00209, EC 1.2.1.104). Catalysed by pyruvate dehydrogenase E1 component subunit alpha: 107265154; pyruvate dehydrogenase E1 component subunit beta: Pdhb; dihydrolipoyl dehydrogenase: 107273817; pyruvate dehydrogenase E2 component (dihydrolipoyllysine-residue acetyltransferase): muc, 107270250.
4) Enzyme N6-(dihydrolipoyl)lysine <=> Enzyme N6-(lipoyl)lysine. Enzyme N6-(dihydrolipoyl)lysine + NAD+ <=> Enzyme N6-(lipoyl)lysine + NADH + H+ (R07618, EC 1.8.1.4). Catalysed by dihydrolipoyl dehydrogenase: 107273817.

## Glycine cleavage system (module M00621, complete in this genome)
1) Glycine + Lipoylprotein <=> [Protein]-S8-aminomethyldihydrolipoyllysine + CO2 (R03425, EC 1.4.4.2). Catalysed by glycine cleavage system P protein (glycine dehydrogenase): 107270609.
2) [Protein]-S8-aminomethyldihydrolipoyllysine + Tetrahydrofolate <=> Dihydrolipoylprotein + 5,10-Methylenetetrahydrofolate + Ammonia (R04125, EC 2.1.2.10). Catalysed by glycine cleavage system T protein (aminomethyltransferase): 107268038.
3) Dihydrolipoylprotein <=> Lipoylprotein. Dihydrolipoylprotein + NAD+ <=> Lipoylprotein + NADH + H+ (R03815, EC 1.8.1.4). Catalysed by dihydrolipoyl dehydrogenase: 107273817.
4) From the substrate of step 2: Glycine + Tetrahydrofolate => Ammonia + 5,10-Methylenetetrahydrofolate. Glycine + Tetrahydrofolate + NAD+ <=> 5,10-Methylenetetrahydrofolate + Ammonia + CO2 + NADH + H+ (R01221, EC 1.4.1.27). Catalysed by glycine cleavage system P protein (glycine dehydrogenase): 107270609; dihydrolipoyl dehydrogenase: 107273817; glycine cleavage system T protein (aminomethyltransferase): 107268038; glycine cleavage system H protein: ppl (107269201).

## Lipoic acid biosynthesis, animals and bacteria, octanoyl-ACP => dihydrolipoyl-H => dihydrolipoyl-E2 (module M00883, complete in this genome)
1) Octanoyl-[acp] => [Glycine cleavage system H]-N6-octanoyl-L-lysine. Octanoyl-[acp] + Glycine cleavage system H <=> [Glycine cleavage system H]-N6-octanoyl-L-lysine + Acyl-carrier protein (R12428, EC 2.3.1.181). Catalysed by lipoyl(octanoyl) transferase 2: Lipt2 (107268182).
2) [Glycine cleavage system H]-N6-octanoyl-L-lysine => Dihydrolipoylprotein. [Glycine cleavage system H]-N6-octanoyl-L-lysine + [Fe-S] cluster scaffold protein carrying a [4Fe-4S]2+ cluster + 2 S-Adenosyl-L-methionine + 2 Reduced [2Fe-2S] ferredoxin + 8 H+ <=> Dihydrolipoylprotein + [Fe-S] cluster scaffold protein + 2 Hydrogen sulfide + 4 Fe2+ + 2 L-Methionine + 2 5'-Deoxyadenosine + 2 Oxidized [2Fe-2S] ferredoxin (R12424, EC 2.8.1.8). Catalysed by lipoyl synthase: Las (107268497).
3) Dihydrolipoylprotein => Enzyme N6-(dihydrolipoyl)lysine. Dihydrolipoylprotein + Lipoyl-carrier protein E2 <=> Glycine cleavage system H + Enzyme N6-(dihydrolipoyl)lysine (R12432, EC 2.3.1.204). Catalysed by lipoyltransferase 1: Lipt1 (107263143).

## Lipoic acid biosynthesis, plants and bacteria, octanoyl-ACP => dihydrolipoyl-E2/H (module M00881, partly present)
1) Octanoyl-[acp] => [Lipoyl-carrier protein E2]-N6-octanoyl-L-lysine. Octanoyl-[acp] + Lipoyl-carrier protein E2 <=> [Lipoyl-carrier protein E2]-N6-octanoyl-L-lysine + Acyl-carrier protein (R12427, EC 2.3.1.181). Catalysed by lipoyltransferase 1: Lipt1.
2) [Lipoyl-carrier protein E2]-N6-octanoyl-L-lysine => Enzyme N6-(dihydrolipoyl)lysine. [Lipoyl-carrier protein E2]-N6-octanoyl-L-lysine + [Fe-S] cluster scaffold protein carrying a [4Fe-4S]2+ cluster + 2 S-Adenosyl-L-methionine + 2 Reduced [2Fe-2S] ferredoxin + 8 H+ <=> Enzyme N6-(dihydrolipoyl)lysine + [Fe-S] cluster scaffold protein + 2 Hydrogen sulfide + 4 Fe2+ + 2 L-Methionine + 2 5'-Deoxyadenosine + 2 Oxidized [2Fe-2S] ferredoxin (R12423, EC 2.8.1.8). Catalysed by lipoyl synthase: Las.
3) From the substrate of step 1: Octanoyl-[acp] => [Glycine cleavage system H]-N6-octanoyl-L-lysine. Reaction R12428 (Lipt2), as in step 1 of module M00883.
4) [Glycine cleavage system H]-N6-octanoyl-L-lysine => Dihydrolipoylprotein. Reaction R12424 (Las), as in step 2 of module M00883.

## Further reactions
Links Enzyme N6-(dihydrolipoyl)lysine + 2-Methylpropanoyl-CoA and [Dihydrolipoyllysine-residue (2-methylpropanoyl)transferase] S-(2-methylpropanoyl)dihydrolipoyllysine. 2-Methylpropanoyl-CoA + Enzyme N6-(dihydrolipoyl)lysine <=> CoA + [Dihydrolipoyllysine-residue (2-methylpropanoyl)transferase] S-(2-methylpropanoyl)dihydrolipoyllysine (R02662, EC 2.3.1.168). Catalysed by 2-oxoisovalerate dehydrogenase E2 component (dihydrolipoyl transacylase): Dbct (107271342).
Links Enzyme N6-(dihydrolipoyl)lysine + (S)-2-Methylbutanoyl-CoA and [Dihydrolipoyllysine-residue (2-methylpropanoyl)transferase] S-(2-methylbutanoyl)dihydrolipoyllysine. (S)-2-Methylbutanoyl-CoA + Enzyme N6-(dihydrolipoyl)lysine <=> CoA + [Dihydrolipoyllysine-residue (2-methylpropanoyl)transferase] S-(2-methylbutanoyl)dihydrolipoyllysine (R03174, EC 2.3.1.168). Catalysed by 2-oxoisovalerate dehydrogenase E2 component (dihydrolipoyl transacylase): Dbct.
Links Enzyme N6-(dihydrolipoyl)lysine + 3-Methylbutanoyl-CoA and [Dihydrolipoyllysine-residue (2-methylpropanoyl)transferase] S-(3-methylbutanoyl)dihydrolipoyllysine. 3-Methylbutanoyl-CoA + Enzyme N6-(dihydrolipoyl)lysine <=> CoA + [Dihydrolipoyllysine-residue (2-methylpropanoyl)transferase] S-(3-methylbutanoyl)dihydrolipoyllysine (R04097, EC 2.3.1.168). Catalysed by 2-oxoisovalerate dehydrogenase E2 component (dihydrolipoyl transacylase): Dbct.
2-Oxoglutarate + Thiamin diphosphate => 3-Carboxy-1-hydroxypropyl-ThPP. 2-Oxoglutarate + Thiamin diphosphate <=> 3-Carboxy-1-hydroxypropyl-ThPP + CO2 (R00621, EC 1.2.4.2). Catalysed by 2-oxoglutarate dehydrogenase E1 component: 107264191, Nc73EF (107271883).
3-Carboxy-1-hydroxypropyl-ThPP + Enzyme N6-(lipoyl)lysine <=> [Dihydrolipoyllysine-residue succinyltransferase] S-succinyldihydrolipoyllysine + Thiamin diphosphate (R03316, EC 1.2.4.2). Catalysed by 2-oxoglutarate dehydrogenase E1 component: 107264191, Nc73EF.
Links Thiamin diphosphate + 3-Methyl-2-oxobutanoic acid and 2-Methyl-1-hydroxypropyl-ThPP. 3-Methyl-2-oxobutanoic acid + Thiamin diphosphate <=> 2-Methyl-1-hydroxypropyl-ThPP + CO2 (R07599, EC 1.2.4.4). Catalysed by 2-oxoisovalerate dehydrogenase E1 component subunit alpha: BckdhA (107262906); 2-oxoisovalerate dehydrogenase E1 component subunit beta: BckdhB (107273914).
Links 2-Methyl-1-hydroxypropyl-ThPP + Enzyme N6-(lipoyl)lysine and Thiamin diphosphate + [Dihydrolipoyllysine-residue (2-methylpropanoyl)transferase] S-(2-methylpropanoyl)dihydrolipoyllysine. 2-Methyl-1-hydroxypropyl-ThPP + Enzyme N6-(lipoyl)lysine <=> [Dihydrolipoyllysine-residue (2-methylpropanoyl)transferase] S-(2-methylpropanoyl)dihydrolipoyllysine + Thiamin diphosphate (R07600, EC 1.2.4.4). Catalysed by 2-oxoisovalerate dehydrogenase E1 component subunit alpha: BckdhA; 2-oxoisovalerate dehydrogenase E1 component subunit beta: BckdhB.
Links Thiamin diphosphate + 4-Methyl-2-oxopentanoate and 3-Methyl-1-hydroxybutyl-ThPP. 4-Methyl-2-oxopentanoate + Thiamin diphosphate <=> 3-Methyl-1-hydroxybutyl-ThPP + CO2 (R07601, EC 1.2.4.4). Catalysed by 2-oxoisovalerate dehydrogenase E1 component subunit alpha: BckdhA; 2-oxoisovalerate dehydrogenase E1 component subunit beta: BckdhB.
Links 3-Methyl-1-hydroxybutyl-ThPP + Enzyme N6-(lipoyl)lysine and Thiamin diphosphate + [Dihydrolipoyllysine-residue (2-methylpropanoyl)transferase] S-(3-methylbutanoyl)dihydrolipoyllysine. 3-Methyl-1-hydroxybutyl-ThPP + Enzyme N6-(lipoyl)lysine <=> [Dihydrolipoyllysine-residue (2-methylpropanoyl)transferase] S-(3-methylbutanoyl)dihydrolipoyllysine + Thiamin diphosphate (R07602, EC 1.2.4.4). Catalysed by 2-oxoisovalerate dehydrogenase E1 component subunit alpha: BckdhA; 2-oxoisovalerate dehydrogenase E1 component subunit beta: BckdhB.
Links Thiamin diphosphate + (S)-3-Methyl-2-oxopentanoic acid and 2-Methyl-1-hydroxybutyl-ThPP. (S)-3-Methyl-2-oxopentanoic acid + Thiamin diphosphate <=> 2-Methyl-1-hydroxybutyl-ThPP + CO2 (R07603, EC 1.2.4.4). Catalysed by 2-oxoisovalerate dehydrogenase E1 component subunit alpha: BckdhA; 2-oxoisovalerate dehydrogenase E1 component subunit beta: BckdhB.
Links 2-Methyl-1-hydroxybutyl-ThPP + Enzyme N6-(lipoyl)lysine and Thiamin diphosphate + [Dihydrolipoyllysine-residue (2-methylpropanoyl)transferase] S-(2-methylbutanoyl)dihydrolipoyllysine. 2-Methyl-1-hydroxybutyl-ThPP + Enzyme N6-(lipoyl)lysine <=> [Dihydrolipoyllysine-residue (2-methylpropanoyl)transferase] S-(2-methylbutanoyl)dihydrolipoyllysine + Thiamin diphosphate (R07604, EC 1.2.4.4). Catalysed by 2-oxoisovalerate dehydrogenase E1 component subunit alpha: BckdhA; 2-oxoisovalerate dehydrogenase E1 component subunit beta: BckdhB.
Thiamin diphosphate + 2-Oxoadipate => 4-Carboxy-1-hydroxybutyryl-ThPP. 2-Oxoadipate + Thiamin diphosphate <=> 4-Carboxy-1-hydroxybutyryl-ThPP + CO2 (R13166, EC 1.2.4.-). Catalysed by 2-oxoadipate dehydrogenase E1 component: 107274100.
4-Carboxy-1-hydroxybutyryl-ThPP + Enzyme N6-(lipoyl)lysine <=> [Dihydrolipoyllysine-residue succinyltransferase] S-glutaryldihydrolipoyllysine + Thiamin diphosphate (R13167, EC 1.2.4.-). Catalysed by 2-oxoadipate dehydrogenase E1 component: 107274100.
[Dihydrolipoyllysine-residue succinyltransferase] S-glutaryldihydrolipoyllysine => Enzyme N6-(dihydrolipoyl)lysine + Glutaryl-CoA. Glutaryl-CoA + Enzyme N6-(dihydrolipoyl)lysine <=> CoA + [Dihydrolipoyllysine-residue succinyltransferase] S-glutaryldihydrolipoyllysine (R02571, EC 2.3.1.61). Catalysed by 2-oxoglutarate dehydrogenase E2 component (dihydrolipoamide succinyltransferase): 107262794.
[Dihydrolipoyllysine-residue succinyltransferase] S-succinyldihydrolipoyllysine => Succinyl-CoA + Enzyme N6-(dihydrolipoyl)lysine. Succinyl-CoA + Enzyme N6-(dihydrolipoyl)lysine <=> CoA + [Dihydrolipoyllysine-residue succinyltransferase] S-succinyldihydrolipoyllysine (R02570, EC 2.3.1.61). Catalysed by 2-oxoglutarate dehydrogenase E2 component (dihydrolipoamide succinyltransferase): 107262794.
Lipoyl-AMP => Enzyme N6-(lipoyl)lysine. Lipoyl-AMP + Lipoyl-carrier protein E2 <=> Enzyme N6-(lipoyl)lysine + AMP (R12450). Catalysed by lipoyltransferase 1: Lipt1.

## Modules complete in this genome
Glycine cleavage system (M00621)
Pyruvate oxidation, pyruvate => acetyl-CoA (M00307)
Lipoic acid biosynthesis, eukaryotes, octanoyl-ACP => dihydrolipoyl-H (M00882)
Lipoic acid biosynthesis, animals and bacteria, octanoyl-ACP => dihydrolipoyl-H => dihydrolipoyl-E2 (M00883)
